Pathway: Tyrosine metabolism - Caminibacter pacificus
KEGG pathway cpaf00350
Organism: Caminibacter pacificus (Prokaryotes > Bacteria > Campylobacterota > Caminibacter)
Genes are placed on KEGG's reference pathway by orthology. The organism may not use every step.
Class: Metabolism > Amino acid metabolism

Reactions
  L-Tyrosine <=> 3-(4-Hydroxyphenyl)pyruvate. L-Tyrosine + 2-Oxoglutarate <=> 3-(4-Hydroxyphenyl)pyruvate + L-Glutamate (R00734, EC 2.6.1.1, 2.6.1.9). Catalysed by aspartate aminotransferase: C6V80_05930; histidinol-phosphate aminotransferase: C6V80_03160.
